EMBL GEMs Oceanibulbus indolifex HEL 45, a genome-scale metabolic model of Oceanibulbus indolifex HEL 45: subsystems with one or two reactions
The model file names no subsystems; reactions are grouped by the subsystem or pathway that their identifiers have in BiGG, VMH, KEGG or MetaCyc, so a group may be only a fragment of its pathway.

Benzoate degradation
- CoA + 3-Oxoadipyl-CoA => Acetyl-CoA + Succinyl-CoA in the cytosol. 3-oxoadipyl-CoA thiolase (EC 2.3.1.174), encoded by WP_007118524.1 or WP_007118976.1.

Carbohydrate Metabolism
- (S)-2-Acetolactate + H+ => CO2 + R Acetoin in the cytosol. Acetolactate decarboxylase (EC 4.1.1.5), no gene assigned.

Propanoate metabolism
- ATP + CoA + Propionate (n-C3:0) => AMP + Propanoyl-CoA + Diphosphate in the cytosol. Acetyl-CoA synthase (propionate) (EC 6.2.1.17), encoded by WP_007119052.1 or WP_007119483.1.
- ATP + Bicarbonate + Propanoyl-CoA => ADP + H+ + (S)-Methylmalonyl-CoA + Phosphate in the cytosol. Propionyl-CoA carboxylase (EC 6.4.1.3), encoded by WP_007119251.1.

Nucleotides
- DAMP + DATP <=> 2 DADP in the cytosol. Adenylate kinase (d form), encoded by WP_007118859.1.
- ATP + H+ + Sulfate => Adenosine 5'-phosphosulfate + Diphosphate in the cytosol. Sulfate adenylyltransferase (EC 2.7.7.4), encoded by WP_007119024.1.

Purine metabolism (De novo)
- 5-amino-1-(5-phospho-D-ribosyl)imidazole + ATP + CO2 + H2O => 5-amino-1-(5-phospho-D-ribosyl)imidazole-4-carboxylate + ADP + 2 H+ + Phosphate in the cytosol. Phosphoribosylaminoimidazole carboxylase  ATP dependent, encoded by WP_007119018.1 and WP_040700858.1.

Stickland Reaction
- 2-Oxoglutarate + D-Alanine <=> D-Glutamate + Pyruvate in the cytosol. D-alanine transaminase (EC 2.6.1.21), encoded by WP_007118132.1.

Glycerolipid metabolism
- D-Glyceraldehyde + H+ + NADPH => Glycerol + NADP+ in the cytosol. Alcohol dehydrogenase  glycerol  NADP (EC 1.1.1.72), encoded by WP_007120471.1.
- D-Glyceraldehyde + H2O + NAD+ => (R)-Glycerate + 2 H+ + NADH in the cytosol. D-Glyceraldehyde dehydrogenase (EC 1.2.1.3), encoded by WP_007118772.1.

Redox Metabolism
- Formaldehyde + H2O + NAD+ => Formate + 2 H+ + NADH in the cytosol. Aldehyde dehydrogenase  formaldehyde  NAD (EC 1.2.1.46), encoded by WP_007118772.1 or WP_007121266.1.
- Formyl-CoA + H2O => CoA + Formate + H+ in the cytosol. Formyl coa hydrolase (EC 3.1.2.10), no gene assigned.

Sulfur metabolism
- Adenosine 5'-phosphosulfate + Reduced thioredoxin => AMP + 2 H+ + Sulfite + Oxidized thioredoxin in the cytosol. Adenosine 5'-phosphosulfate reductase; (EC 1.8.4.10), encoded by WP_007120308.1.
- 8 H+ + Sulfite + 3 Ferredoxin (reduced form 4:2) => 3 H2O + Hydrogen sulfide + 3 Ferredoxin (oxidized form 4:2) in the cytosol. Sulfite reductase (ferredoxin dependent), no gene assigned.

Alternate Carbon and Nitrogen source, Amines and Polyamines Metabolism
- Betaine aldehyde + H2O + NADP+ => Glycine betaine + 2 H+ + NADPH in the cytosol. Betaine-aldehyde dehydrogenase (EC 1.2.1.8), encoded by WP_007119246.1.
- H2O + Choline sulfate => Choline + H+ + Sulfate in the cytosol. CHOLINE-SULFATASE-RXN (EC 3.1.6.6), encoded by WP_040700252.1.

Glycerolipid Synthesis
- H2O + CDP-Diacylglycerol Hp specific => CMP + 2 H+ + Phosphatidic acid Hp specific in the cytosol. CDAPPA HP (EC 3.6.1.26), no gene assigned.
- CTP + H+ + Phosphatidic acid Hp specific <=> Diphosphate + CDP-Diacylglycerol Hp specific in the cytosol. DASYN HP (EC 2.7.7.41), encoded by WP_007120423.1.

Other function
- Choline + FAD => Betaine aldehyde + FADH2 in the cytosol. Choline dehydrogenase  FAD dependent (EC 1.1.99.1), encoded by WP_007118459.1.

Pyrimidine metabolism
- DCMP + H+ + H2O <=> DUMP + Ammonium in the cytosol. DCMP deaminase (EC 3.5.4.12), encoded by WP_007118619.1.

Secondary transporters
- 2-Dehydro-3-deoxy-D-gluconate [extracellular space] + H+ [extracellular space] <=> 2-Dehydro-3-deoxy-D-gluconate [cytosol] + H+ [cytosol]. 2-dehydro-3-deoxy-D-gluconate transport via proton symport, reversible, no gene assigned.

Folate biosynthesis
- Dihydroneopterin => Glycolaldehyde + 2 Amino 4 hydroxy 6 hydroxymethyl 7 8 dihydropteridine in the cytosol. Dihydroneopterin aldolase, no gene assigned.
- 4-Aminobenzoate + 2 Amino 4 hydroxy 6 hydroxymethyl 7 8 dihydropteridine => Dihydropteroate + H2O in the cytosol. Dihydropteroate synthase, encoded by WP_007119391.1.

Phenylacetyl-CoA pathway
- CoA + 2 H2O + 1,2-Dihydroxy-1,2-dihydrophenylacetyl-CoA => (3S)-3-Hydroxyadipyl-CoA + Acetyl-CoA + H+ + H2 in the cytosol. 1,2-Dihydroxy-1,2-dihydrophenylacetyl-CoA Hydratase/Isomerase/Ketothiolase complex, encoded by WP_007118518.1 and WP_007118524.1 and WP_007119867.1.

Riboflavin metabolism
- GTP + 3 H2O => Formate + 2 H+ + Diphosphate + 2 5 Diamino 6 hydroxy 4 5 phosphoribosylamino pyrimidine in the cytosol. GTP cyclohydrolase II, encoded by WP_007118731.1 or WP_007120721.1.
- H+ + H2O + 2 5 Diamino 6 hydroxy 4 5 phosphoribosylamino pyrimidine => 5-Amino-6-(5'-phosphoribosylamino)uracil + Ammonium in the cytosol. Diaminohydroxyphosphoribosylaminopyrimidine deaminase, encoded by WP_040701759.1.

Fructose and mannose metabolism
- D-Fructose 1-phosphate <=> Dihydroxyacetone phosphate + D-Glyceraldehyde in the cytosol. D Fructose 1 phosphate D glyceraldehyde 3 phosphate lyase (EC 4.1.2.13), no gene assigned.
- GTP + H+ + D-Mannose 1-phosphate => GDP-D-mannose + Diphosphate in the cytosol. Mannose 1 phosphate guanylyltransferase (EC 2.7.7.13), encoded by WP_007118427.1.

Methane metabolism
- Formate + NAD+ => CO2 + NADH in the cytosol. Formate dehydrogenase (EC 1.2.1.2), encoded by (WP_007118188.1 and WP_040700505.1) or (WP_007118789.1 and WP_040700505.1).

Wood Ljungadhl Pathway
- CO2 + H+ + Ferredoxin (reduced form 4:2) => Formate + Ferredoxin (oxidized form 4:2) in the cytosol. Formate Dehydrogenase(Ferredoxin dependent), encoded by WP_007118789.1.

Phosphate and sulfur
- O2 + Taurine + Flavin mononucleotide reduced => FMN + H+ + H2O + Sulfite + Aminoacetaldehyde in the cytosol. FMN dependent monooxygenase  taurine, no gene assigned.

Membrane bioenergetics
- FMN + H+ + NADPH => NADP+ + Flavin mononucleotide reduced in the cytosol. FMN reductase  NADPH dependent, no gene assigned.

Putative Transporters
- D-Galactarate [extracellular space] + H+ [extracellular space] <=> D-Galactarate [cytosol] + H+ [cytosol]. D-galactarte transport via proton symport, reversible, no gene assigned.

Galactose metabolism
- H2O + Tryptophanyl-beta-D-glucuronide => D-Glucuronate + H+ + L-Tryptophan in the cytosol. Beta-glucuronidase (tryptophanyl), no gene assigned.
- L-Tryptophan + UDP-D-glucuronate <=> UDP + Tryptophanyl-beta-D-glucuronide in the cytosol. Glucuronosyltransferase (tryptophanyl), no gene assigned.

Calvin cycle/Pentose phosphate pathway
- (R)-S-Lactoylglutathione <=> Reduced glutathione + Methylglyoxal in the cytosol. Glyoxalase I; Ni-dependent (EC 4.4.1.5), encoded by WP_007119287.1.

Purine metabolism
- Guanosine + H2O => Guanine + D-Ribose in the cytosol. Gnnuc (EC 3.2.2.8), encoded by WP_007119755.1.

Terpenoid backbone biosynthesis
- Hydroxymethylglutaryl CoA => Acetoacetate + Acetyl-CoA in the cytosol. Hydroxymethylglutaryl-CoA lyase (EC 4.1.3.4), encoded by WP_007119487.1.

Citrate cycle (TCA cycle)
- Isocitrate + NAD+ <=> 2-Oxoglutarate + CO2 + NADH in the cytosol. Isocitrate dehydrogenase (NAD) (EC 1.1.1.41), no gene assigned.

Channel-type facilitator
- Potassium [cytosol] + H+ [extracellular space] => H+ [cytosol] + Potassium [extracellular space]. Potassium transport out via proton antiport, encoded by WP_007120047.1 or WP_007120048.1 or WP_007120050.1 or WP_007120051.1 or WP_007120052.1.

Respiratory chain
- D-Lactate + Menaquinone 6 => Pyruvate + Menaquinol 6 in the cytosol. LDH D1, encoded by WP_040700435.1.

Starch and sucrose metabolism
- H2O + Maltose => 2 D-Glucose in the cytosol. Alpha glucosidase (EC 3.2.1.20), no gene assigned.

Inositol phosphate metabolism
- D-Glucose 6-phosphate => 1D-myo-Inositol 1-phosphate in the cytosol. Myo Inositol 1 phosphate synthase (EC 5.5.1.4), encoded by WP_007121067.1.

1 2 Propanediol Catabolism
- CoA + NAD+ + Propanal <=> H+ + NADH + Propanoyl-CoA in the cytosol. Methylmalonate-semialdehyde dehydrogenase (propanol) (EC 1.2.1.87), encoded by WP_007119922.1.

Inositol Metabolism
- CoA + Malonate semialdehyde + NAD+ => Acetyl-CoA + CO2 + NADH in the cytosol. Methylmalonate-semialdehyde dehydrogenase (malonic semialdehyde) (EC 1.2.1.27), encoded by WP_007119922.1.

Energy Metabolism
- 3 H+ [cytosol] + NADH [cytosol] + Ubiquinone [cytosol] => NAD+ [cytosol] + 2 H+ [extracellular space] + Ubiquinol [cytosol]. NADH dehydrogenase, encoded by WP_007119375.1.

Other
- H+ + Ammonia <=> Ammonium in the cytosol. Ammomnium proton dissociation, spontaneous (no gene).

Biomass and maintenance functions
- ATP + H2O => ADP + H+ + Phosphate in the cytosol. Nucleoside-triphosphatase (ATP) (EC 3.6.4.9), encoded by WP_007118354.1 or WP_007120080.1 or WP_040700934.1.
- ATP + H2O => ADP + H+ + Phosphate in the cytosol. ATP maintenance requirement (EC 3.6.1.15, 3.6.1.3, 3.6.1.5), spontaneous (no gene).

Glutathione metabolism
- ATP + 2 H2O + 5-Oxoproline => ADP + L-Glutamate + H+ + Phosphate in the cytosol. 5-Oxoproline amidohydrolase (ATP-hydrolysing) (ir) (EC 3.5.2.9), encoded by WP_007118466.1 or WP_007120580.1.

ORN transport
- ATP [cytosol] + H2O [cytosol] + Ornithine [extracellular space] => ADP [cytosol] + H+ [cytosol] + Ornithine [cytosol] + Phosphate [cytosol]. Ornithine transport via ABC system (EC 3.6.3.21), encoded by WP_007117762.1 and WP_007117764.1 and WP_007119312.1 and WP_007119314.1.

Respiration
- ATP + Diphosphate => ADP + Inorganic triphosphate in the cytosol. Polyphosphate kinase, encoded by WP_007119265.1 or WP_007120453.1.
- ATP + Phosphate => ADP + Diphosphate in the cytosol. Polyphosphate kinase, encoded by WP_007120453.1.

Vitamin B6 metabolism
- O2 + Pyridoxine => Hydrogen peroxide + Pyridoxal in the cytosol. Pyridoxine oxidase (EC 1.4.3.5), encoded by WP_007119847.1.

Pyridoxine Metabolism
- 2 Hydrogen peroxide + Pyridoxamine => 2 H2O + Ammonium + 0.5 O2 + Pyridoxal in the cytosol. Pyridoxal oxidase (EC 1.4.3.5), encoded by WP_007119847.1.

Cofactor Metabolism
- Isochorismate + Succinic semialdehyde => 2-Succinyl-6-hydroxy-2,4-cyclohexadiene-1-carboxylate + Pyruvate in the cytosol. SHCHCS, no gene assigned.

Glycogen and sucrose metabolism
- D-Fructose 6-phosphate + UDPglucose => H+ + Sucrose 6-phosphate + UDP in the cytosol. Sucrose phosphate synthase (EC 2.4.1.14), encoded by WP_083804575.1.

Alanine, aspartate and glutamate metabolism
- Pyruvate + L-Serine <=> L-Alanine + Hydroxypyruvate in the cytosol. Serine-pyruvate aminotransferase (EC 2.6.1.51), encoded by WP_007118623.1 or WP_040701567.1.

Oxidoreduction of electron transfer metabolites
- H+ + NADPH + Succinyl-CoA <=> CoA + NADP+ + Succinic semialdehyde in the cytosol. Succinyl-coA reductase (NADPH) (EC 1.2.1.76), encoded by WP_007118652.1.

SUCC transport
- ATP [cytosol] + H2O [cytosol] + Succinate [extracellular space] => ADP [cytosol] + H+ [cytosol] + Phosphate [cytosol] + Succinate [cytosol]. Succinate transport via ABC system, encoded by WP_007121376.1.

Cofactor and Prosthetic Group Metabolism
- Hydrogen peroxide + Reduced thioredoxin => 2 H2O + Oxidized thioredoxin in the cytosol. Hydrogen peroxide reductase (thioredoxin) (EC 1.11.1.16), encoded by (WP_007118424.1 and WP_007119936.1) or (WP_007118734.1 and WP_007119936.1).

Thiamine metabolism
- H2O + Thiamin => 4-Amino-5-hydroxymethyl-2-methylpyrimidine + 4-Methyl-5-(2-hydroxyethyl)-thiazole + H+ in the cytosol. Thiaminase (EC 3.5.99.2), encoded by WP_007120070.1.

Tryptophan metabolism
- 2-Oxoglutarate + L-Tryptophan <=> L-Glutamate + Indolepyruvate in the cytosol. Tryptophan transaminase (EC 2.6.1.27), encoded by WP_007118185.1 or WP_007118661.1 or WP_007119850.1 or WP_007121504.1 or WP_040702053.1.

UREA CYCLE
- 2 H+ + H2O + Urea => CO2 + 2 Ammonium in the cytosol. Urease (EC 3.5.1.5), encoded by WP_007121058.1 and WP_007121059.1 and WP_007121061.1.